Organism: Paenalkalicoccus suaedae M4U3P1, genome GCF_006965545.2 (Bacilli); 1 of 12 orthologous groups of one pathway present.

- ThiF, Molybdopterin biosynthesis adenylyltransferase (COG0476; EC 2.7.7.80): FLK61_RS01810 (WP_176007843.1, 339 aa)
Not found in this genome: ModA (COG0725), ModB (COG4149), ModC (COG4148), MoaA (COG2896), MoaC (COG0315), MoaE (COG0314), MoaD (COG1977), MobA (COG0746), MobB (COG1763), MoeA (COG0303), MoaB (COG0521)

Pathway or system: Molybdopterin biosynthesis.
